# DNA replication - Flavihumibacter rivuli
KEGG pathway flv03030
Organism: Flavihumibacter rivuli (Prokaryotes > Bacteria > Bacteroidota > Flavihumibacter)
Derived from the reference map by orthology, which does not show that the pathway is active here.
Only part of this genome's gene assignments is listed here.
Class: Genetic Information Processing > Replication and repair

A complex network of interacting proteins and enzymes is required for DNA replication. Generally, DNA replication follows a multistep enzymatic pathway. At the DNA replication fork, a DNA helicase (DnaB or MCM complex) precedes the DNA synthetic machinery and unwinds the duplex parental DNA in cooperation with the SSB or RPA. On the leading strand, replication occurs continuously in a 5 to 3 direction, whereas on the lagging strand, DNA replication occurs discontinuously by synthesis and joining of short Okazaki fragments. In prokaryotes, the leading strand replication apparatus consists of a DNA polymerase (pol III core), a sliding clamp (beta), and a clamp loader (gamma delta complex). The DNA primase (DnaG) is needed to form RNA primers. Normally, during replication of the lagging-strand DNA template, an RNA primer is removed either by an RNase H or by the 5 to 3 exonuclease activity of DNA pol I, and the DNA ligase joins the Okazaki fragments. In eukaryotes, three DNA polymerases (alpha, delta, and epsilon) have been identified. DNA primase forms a permanent complex with DNA polymerase alpha. PCNA and RFC function as a clamp and a clamp loader. FEN 1 and RNase H1 remove the RNA from the Okazaki fragments and DNA ligase I joins the DNA.

Genes:
- ligA (KJS94_11630): DNA ligase (NAD+) [K01972; EC 6.5.1.2]
- dnaB (KJS94_17535): replicative DNA helicase [K02314; EC 5.6.2.3]
- dnaG (KJS94_04620): DNA primase [K02316; EC 2.7.7.101]
- polA (KJS94_13135): DNA polymerase I [K02335; EC 2.7.7.7]
- dnaE (KJS94_01175): DNA polymerase III subunit alpha [K02337; EC 2.7.7.7]
- dnaE (KJS94_06900): DNA polymerase III subunit alpha [K02337; EC 2.7.7.7]
- dnaN (KJS94_13305): DNA polymerase III subunit beta [K02338; EC 2.7.7.7]
- holA (KJS94_05920): DNA polymerase III subunit delta [K02340; EC 2.7.7.7]
- KJS94_04375: GIY-YIG nuclease family protein [K02342; EC 2.7.7.7]
- rnhA (KJS94_01640): ribonuclease HI [K03469; EC 3.1.26.4]
